Polycyclic aromatic hydrocarbon degradation - Pseudoxanthomonas spadix
KEGG pathway psd00624
Organism: Pseudoxanthomonas spadix (Prokaryotes > Bacteria > other Gammaproteobacteria > Pseudoxanthomonas)
Genes are placed on KEGG's reference pathway by orthology. The organism may not use every step.
Class: Metabolism > Xenobiotics biodegradation and metabolism

Reactions
  Fluorene => Fluoren-9-ol. Fluorene + Oxygen + NADH + H+ <=> Fluoren-9-ol + NAD+ + H2O (R05422, EC 1.14.12.12, 1.14.12.-). Catalysed by naphthalene 1,2-dioxygenase ferredoxin component: DSC_14870.
  Fluorene => (+)-(3S,4R)-cis-3,4-Dihydroxy-3,4-dihydrofluorene. Fluorene + Oxygen + NADH + H+ <=> (+)-(3S,4R)-cis-3,4-Dihydroxy-3,4-dihydrofluorene + NAD+ (R05423, EC 1.14.12.12). Catalysed by naphthalene 1,2-dioxygenase ferredoxin component: DSC_14870.
  Salicylate => Catechol. Salicylate + Oxygen + NADH + H+ <=> Catechol + CO2 + NAD+ + H2O (R00818, EC 1.14.13.1). Catalysed by salicylate hydroxylase: DSC_14905.
  1-Hydroxy-2-naphthoate <=> Naphthalene-1,2-diol. 1-Hydroxy-2-naphthoate + NADH + H+ + Oxygen <=> Naphthalene-1,2-diol + CO2 + NAD+ + H2O (R05632, EC 1.14.13.1). Catalysed by salicylate hydroxylase: DSC_14905.
  Anthracene => Anthracene-cis-1,2-dihydrodiol. Anthracene + Oxygen + NADH + H+ <=> Anthracene-cis-1,2-dihydrodiol + NAD+ (R07704, EC 1.14.12.12). Catalysed by naphthalene 1,2-dioxygenase ferredoxin component: DSC_14870.
  Benzo[a]pyrene => Benzo[a]pyrene-cis-9,10-dihydrodiol. Benzo[a]pyrene + Oxygen + NADH + H+ <=> Benzo[a]pyrene-cis-9,10-dihydrodiol + NAD+ (R09159, EC 1.14.12.12). Catalysed by naphthalene 1,2-dioxygenase ferredoxin component: DSC_14870.
